Chorismate biosynthesis in Streptomyces colonosanans

Class: Metabolic intermediate biosynthesis. Proteins placed by automatic annotation (unreviewed entries).

Sub-pathway: chorismate from D-erythrose 4-phosphate and phosphoenolpyruvate
Step 1 of 7: 3-deoxy-7-phosphoheptulonate synthase (EC 2.5.1.54). Genes: BIV24_19000 (A0A1S2P7J7), BIV24_07330 (A0A1S2PTN9)
  D-erythrose 4-phosphate + phosphoenolpyruvate + H2O = 7-phospho-2-dehydro-3-deoxy-D-arabino-heptonate + phosphate [RHEA:14717]
Step 2 of 7: 3-dehydroquinate synthase (EC 4.2.3.4). Genes: aroB (BIV24_02375, A0A1S2Q3A5)
  7-phospho-2-dehydro-3-deoxy-D-arabino-heptonate = 3-dehydroquinate + phosphate [RHEA:21968]
Step 3 of 7: 3-dehydroquinate dehydratase (EC 4.2.1.10). Genes: aroQ (BIV24_20875, A0A1S2P5Z6)
  3-dehydroquinate = 3-dehydroshikimate + H2O [RHEA:21096]
Step 5 of 7: shikimate kinase (EC 2.7.1.71). Genes: aroK (BIV24_02380, A0A1S2Q4Z5)
  shikimate + ATP = 3-phosphoshikimate + ADP + H(+) [RHEA:13121]
Step 6 of 7: 3-phosphoshikimate 1-carboxyvinyltransferase (EC 2.5.1.19). Genes: aroA (BIV24_24495, A0A1S2P1K3)
  3-phosphoshikimate + phosphoenolpyruvate = 5-O-(1-carboxyvinyl)-3-phosphoshikimate + phosphate [RHEA:21256]
Step 7 of 7: chorismate synthase (EC 4.2.3.5). Genes: aroC (BIV24_02385, A0A1S2Q3A6)
  5-O-(1-carboxyvinyl)-3-phosphoshikimate = chorismate + phosphate [RHEA:21020]
